One subsystem of Gut microbiome atlas model msp_0460, a genome-scale metabolic model of unclassified Bacteroides (metagenomic species pangenome msp_0460): 6 reactions.
The model file names no subsystems; reactions are grouped by the subsystem or pathway that their identifiers have in BiGG, VMH, KEGG or MetaCyc, so a group may be only a fragment of its pathway.

- H2O + trans-2-Enoyl-OPC8-CoA → 3-Hydroxy-OPC8-CoA in the cytosol. rxn07679 (EC 4.2.1.17, 4.2.1.74), no gene assigned.
- NADH + H+ + 3-Oxo-OPC8-CoA → NAD + 3-Hydroxy-OPC8-CoA in the cytosol. rxn07680 (EC 1.1.1.35, 1.1.1.211), no gene assigned.
- H2O + trans-2-Enoyl-OPC6-CoA → 3-Hydroxy-OPC6-CoA in the cytosol. rxn07683 (EC 4.2.1.17, 4.2.1.74), no gene assigned.
- NADH + H+ + 3-Oxo-OPC6-CoA → NAD + 3-Hydroxy-OPC6-CoA in the cytosol. rxn07684 (EC 1.1.1.35, 1.1.1.211), no gene assigned.
- H2O + trans-2-Enoyl-OPC4-CoA → 3-Hydroxy-OPC4-CoA in the cytosol. rxn07687 (EC 4.2.1.17, 4.2.1.74), no gene assigned.
- NADH + H+ + 3-Oxo-OPC4-CoA → NAD + 3-Hydroxy-OPC4-CoA in the cytosol. rxn07688 (EC 1.1.1.35, 1.1.1.211), no gene assigned.

Subsystem: alpha-Linolenic acid metabolism